Vitamin B6 metabolism in Geimonas aurantiaca T 27
Subsystem of AGORA2 Geimonas aurantiaca T 27, a genome-scale metabolic model of Geimonas aurantiaca T 27, version 2.01. It holds 8 reactions and 7 genes.
Reactions are grouped by the subsystem they have in other AGORA2 strains.

1. 4-Hydroxy-L-threonine synthase, EC 4.2.3.1
   Water + O-Phospho-4-hydroxy-L-threonine -> 4-Hydroxy-L-threonine + hydrogenphosphate  (cytoplasm)
   Genes: GAU_RS06995 or GAU_RS08205

2. Erythrose 4-phosphate dehydrogenase, EC 1.2.1.72
   D-Erythrose 4-phosphate + Water + Nicotinamide adenine dinucleotide <-> 4-Phospho-D-erythronate + 2 proton + Nicotinamide adenine dinucleotide - reduced  (cytoplasm)
   Genes: GAU_RS08610

3. pyridoxine 5-phosphate synthase, EC 2.6.99.2
   3-Amino-2-oxopropyl phosphate + 1-deoxy-D-xylulose 5-phosphate -> 2 Water + proton + Pyridoxine 5-phosphate + hydrogenphosphate  (cytoplasm)
   Genes: GAU_RS06360

4. Pyridoxine 5-Phosphate Oxidase, EC 1.4.3.5
   O2 + Pyridoxine 5-phosphate -> Hydrogen peroxide + Pyridoxal 5-phosphate  (cytoplasm)
   Genes: GAU_RS14590 or GAU_RS21925

5. pyridoxine 5-phosphate oxidase (anaerboic, EC 1.4.3.5
   Nicotinamide adenine dinucleotide + Pyridoxine 5-phosphate -> proton + Nicotinamide adenine dinucleotide - reduced + Pyridoxal 5-phosphate  (cytoplasm)

6. NAD-dependent threonine 4-phosphate dehydrogenase, EC 1.1.1.262
   Nicotinamide adenine dinucleotide + O-Phospho-4-hydroxy-L-threonine <-> 2-Amino-3-oxo-4-phosphonooxybutyrate + proton + Nicotinamide adenine dinucleotide - reduced  (cytoplasm)
   Genes: GAU_RS11060

7. Pyridoxine biosynthesis glutamine amidotransferase, EC 2.4.2.-
   Glyceraldehyde 3-phosphate + L-glutamine + D-ribulose 5-phosphate(2-) -> L-glutamate + 3 Water + proton + hydrogenphosphate + Pyridoxal 5-phosphate  (cytoplasm)

8. Pyridoxamine 5-Phosphate Oxidase, EC 1.4.3.5
   Water + O2 + Pyridoxamine 5-phosphate -> Hydrogen peroxide + Ammonium + Pyridoxal 5-phosphate  (cytoplasm)
   Genes: GAU_RS21925 or GAU_RS14590